S-adenosyl-L-methionine biosynthesis in Nocardia terrae

Class: Amino-acid biosynthesis. Proteins placed by automatic annotation (unreviewed entries).

Sub-pathway: S-adenosyl-L-methionine from L-methionine
Step 1 of 1: methionine adenosyltransferase (EC 2.5.1.6). Genes: metK (GPX89_11670, A0A7K1UU67)
  L-methionine + ATP + H2O = S-adenosyl-L-methionine + phosphate + diphosphate [RHEA:21080]
